Protein neddylation in Certhia familiaris

Class: Protein modification. Proteins placed by automatic annotation (unreviewed entries).

Other members. Genes: Uba3 (CERFAM_R11635, A0A851SB34), Nae1 (CERFAM_R03610, A0A851SDC0)
